A KEGG organism pathway
Organism: Ooceraea biroi (clonal raider ant) (Eukaryotes > Animals > Insects > Hymenoptera)
Genes are placed on KEGG's reference pathway by orthology. The organism may not use every step.

[Interactions and regulation (reference wiring, genes placed by orthology)]
- Key: -> activation, -| inhibition, => induced expression, =| repressed expression, --- binding, -+- dissociation, ..> indirect effect, -/- lost interaction, ... state change.
- babo -> Smox
- Med -> Smox
- AMPKalpha/alc -> foxo (phosphorylation)
- bsk -> foxo (phosphorylation)
- nmo -| foxo (phosphorylation)
- homer -> Pi3K92E/Pi3K21B (indirect effect)
- Pi3K92E/Pi3K21B -> Phosphatidylinositol-3,4,5-trisphosphate
- Phosphatidylinositol-3,4,5-trisphosphate -> Pdk1
- Pdk1 -> IKKbeta; Akt (phosphorylation)
- Akt -> IKKbeta (phosphorylation)
- Akt -| foxo (phosphorylation)
- IKKbeta -| foxo (phosphorylation)
- IKKbeta -| Pten
- Pten -| Phosphatidylinositol-3,4,5-trisphosphate (dephosphorylation)
- chico -> Pi3K92E/Pi3K21B
- 105277363 [CSNK1E] -> foxo (phosphorylation)
- 105275402 [P38] -> foxo (phosphorylation)
- 105284368 [CDK2] -| foxo (phosphorylation)
- Art1 -> foxo (methylation)
- Usp7 -| foxo
- foxo => CycB3/105282038 [CCNB2]; CycD; CycG; 105283585 [CDKN1B]; polo/SAK/105276880 [PLK2]; BNIP3; Atg12; Atg8a; Cat; Sod2; tefu; 105280228 [pckA]; 105283044 [FBXO25_32]
- Egfr -> drk
- drk -> Sos
- Sos -> Ras85D
- Ras85D -> Raf
- Raf -> Dsor1 (phosphorylation)
- Dsor1 -> rl (phosphorylation)
- rl -| foxo (phosphorylation)

[Genes]
- babo (105287968): TGF-beta receptor type-1 babo isoform X1 [K04674; EC 2.7.11.30]
- Med (105276105): smad/Smad4 homolog Medea isoform X1 [K04501]
- Smox (105279483): smad on X isoform X1 [K23605]
- AMPKalpha (105274617): AMP-activated protein kinase alpha subunit isoform X1 [K07198; EC 2.7.11.31]
- alc (105287660): 5'-AMP-activated protein kinase subunit beta-1 [K07199]
- nmo (105283744): serine/threonine-protein kinase nemo isoform X1 [K04468; EC 2.7.11.24]
- Skp2 (105281121): S-phase kinase-associated protein 2 isoform X1 [K03875]
- 105284194: CREB-binding protein isoform X1 [K04498; EC 2.3.1.48]
- Sirt1 (105281423): sirtuin 1 [K11411; EC 2.3.1.286]
- Usp7 (105279525): ubiquitin-specific protease 7 isoform X1 [K11838; EC 3.4.19.12]
- bsk (105285161): mitogen-activated protein kinase dJNK [K04440; EC 2.7.11.24]
- 105283606: insulin-like growth factor I isoform X1 [K05459]
- ILP-2 (105278524): LOW QUALITY PROTEIN: insulin-like peptide 2 [K04526]
- chico (105280708): insulin receptor substrate 1 chico isoform X3 [K16172]
- Pi3K92E (105281126): phosphatidylinositol 3-kinase 92E [K00922; EC 2.7.1.153]
- Pi3K21B (105284404): phosphatidylinositol 3-kinase regulatory subunit alpha isoform X1 [K02649]
- Pdk1 (105275845): phosphoinositide-dependent kinase 1 isoform X1 [K06276; EC 2.7.11.1]
- IKKbeta (105277074): inhibitor of nuclear factor kappa B kinase subunit beta isoform X1 [K07209; EC 2.7.11.10]
- Pten (105284147): phosphatase and tensin-like protein isoform X1 [K01110; EC 3.1.3.16, 3.1.3.48, 3.1.3.67]
- Akt (105274717): AKT serine/threonine protein kinase [K04456; EC 2.7.11.1]
- foxo (105279112): forkhead box, sub-group O [K09408]
- homer (105284324): homer protein isoform X1 [K15010]
- 105277363: casein kinase I isoform X1 [K08960; EC 2.7.11.1]
- Egfr (105287957): epidermal growth factor receptor isoform X1 [K04361; EC 2.7.10.1]
- drk (105275755): growth factor receptor-bound protein 2 drk isoform X1 [K04364]
- Sos (105282921): son of sevenless isoform X1 [K03099]
- Ras85D (105286182): ras-like protein 1 [K07827]
- Raf (105277811): serine/threonine kinase raf oncogene [K04365; EC 2.7.11.1]
- Dsor1 (105286168): mitogen-activated protein kinase kinase 1 isoform X1 [K04368; EC 2.7.12.2]
- rl (105280970): mitogen-activated protein kinase rl [K04371; EC 2.7.11.24]
- 105275402: mitogen-activated protein kinase p38b isoform X1 [K04441; EC 2.7.11.24]
- 105284368: cyclin-dependent kinase 2 [K02206; EC 2.7.11.22]
- Art1 (105278636): arginine methyltransferase 1 isoform X1 [K11434; EC 2.1.1.319]
- 105281163: fork head domain transcription factor slp2 [K09385]
- 105282038: uncharacterized protein LOC105282038 [K21770]
- CycB3 (105279818): cyclin B3 [K21771]
- CycD (105284703): cyclin D [K10151]
- CycG (105277244): cyclin G [K10146]
- 105283585: cyclin-dependent kinase inhibitor 1 isoform X1 [K06624]
- polo (105287695): serine/threonine-protein kinase polo [K06631; EC 2.7.11.21]
- 105276880: serine/threonine-protein kinase PLK1 [K08861; EC 2.7.11.21]
- SAK (105284265): polo like kinase SAK [K08863; EC 2.7.11.21]
- BNIP3 (105276005): BCL2 interacting protein 3 [K15464]
- Atg12 (105284822): autophagy-related 12 [K08336]
- Atg8a (105275131): GABA type A receptor-associated protein autophagy-related 8a [K08341]
- Cat (105280082): catalase isoform X1 [K03781; EC 1.11.1.6]
- Sod2 (105277903): superoxide dismutase 2 [K04564; EC 1.15.1.1]
- tefu (105279930): serine/threonine-protein kinase tefu [K04728; EC 2.7.11.1]
- 105280228: phosphoenolpyruvate carboxykinase [GTP] [K01596; EC 4.1.1.32]
- 105283044: F-box only protein 32 isoform X1 [K10305]

The pathway described above: FoxO signaling pathway - Ooceraea biroi (clonal raider ant)
KEGG pathway obo04068
Class: Environmental Information Processing > Signal transduction
